# RNA biosynthesis > transcriptional regulation > transcription factor (PLATZ)

Organism: Ananas comosus
Source: MapMan bin assignment (PLAZA 5.0)

Genes assigned to this bin (12):
- Aco000723
- Aco004059
- Aco006599
- Aco008352
- Aco013418
- Aco018538
- Aco018870
- Aco025685
- Aco026876
- Aco027009
- LOC109706938 (uncharacterized LOC109706938)
- LOC109729017 (uncharacterized LOC109729017)

Identifier: 15.5.41
Parent bin: RNA biosynthesis > transcriptional regulation
